Tetrahydrofolate interconversion in Desulfobotulus alkaliphilus

Class: One-carbon metabolism. Proteins placed by automatic annotation (unreviewed entries).

Member: glycine hydroxymethyltransferase (EC 2.1.2.1). Genes: glyA (LZ24_00400, A0A562S6G3)
  (6R)-5,10-methylene-5,6,7,8-tetrahydrofolate + glycine + H2O = (6S)-5,6,7,8-tetrahydrofolate + L-serine [RHEA:15481]
Member: methylenetetrahydrofolate reductase (NADH) (EC 1.5.1.54); methylenetetrahydrofolate reductase [NAD(P)H] (EC 1.5.1.20). Genes: LZ24_02724 (A0A562RFF1)
  (6S)-5-methyl-5,6,7,8-tetrahydrofolate + NAD(+) = (6R)-5,10-methylene-5,6,7,8-tetrahydrofolate + NADH + H(+) [RHEA:19821]
Member: methenyltetrahydrofolate cyclohydrolase (EC 3.5.4.9); methylenetetrahydrofolate dehydrogenase (NADP(+)) (EC 1.5.1.5). Genes: folD (LZ24_02402, A0A562RIP0)
  (6R)-5,10-methenyltetrahydrofolate + H2O = (6R)-10-formyltetrahydrofolate + H(+) [RHEA:23700]
  (6R)-5,10-methylene-5,6,7,8-tetrahydrofolate + NADP(+) = (6R)-5,10-methenyltetrahydrofolate + NADPH [RHEA:22812]
